Arginine and proline metabolism in Luteibacter yeojuensis SU11
Subsystem of EMBL GEMs Luteibacter yeojuensis SU11, a genome-scale metabolic model of Luteibacter yeojuensis SU11. It holds 33 reactions and 27 genes.
The model file names no subsystems; reactions are grouped by the subsystem or pathway that their identifiers have in BiGG, VMH, KEGG or MetaCyc, so a group may be only a fragment of its pathway.

- N2-Acetyl-L-ornithine + H2O → Acetate + Ornithine in the cytosol. Acetylornithine deacetylase (EC 3.5.1.16), encoded by WP_045827960.1.
- Carbamoyl phosphate + Ornithine ⇌ L-Citrulline + H+ + Phosphate in the cytosol. Ornithine carbamoyltransferase (EC 2.1.3.3), encoded by WP_045827962.1.
- L-Aspartate + ATP + L-Citrulline → AMP + N(omega)-(L-Arginino)succinate + H+ + Diphosphate in the cytosol. Argininosuccinate synthase (EC 6.3.4.5), encoded by WP_084621199.1.
- N(omega)-(L-Arginino)succinate ⇌ L-Arginine + Fumarate in the cytosol. Argininosuccinate lyase (EC 4.3.2.1), encoded by WP_045827958.1.
- L-Arginine + H+ → Agmatine + CO2 in the cytosol. Arginine decarboxylase (EC 4.1.1.19), encoded by WP_045830773.1.
- L-Arginine + Succinyl-CoA → Coenzyme A + H+ + N2-Succinyl-L-arginine in the cytosol. Arginine succinyltransferase (EC 2.3.1.109), no gene assigned.
- 2 H+ + 2 H2O + N2-Succinyl-L-arginine → CO2 + 2 Ammonium + N2-Succinyl-L-ornithine in the cytosol. Succinylarginine dihydrolase (EC 3.5.3.23), encoded by WP_045830641.1.
- 2-Oxoglutarate + N2-Succinyl-L-ornithine → L-Glutamate + N2-Succinyl-L-glutamate 5-semialdehyde in the cytosol. Succinylornithine transaminase (EC 2.6.1.81), encoded by WP_045830641.1.
- Acetyl-CoA + L-Glutamate → N-Acetyl-L-glutamate + Coenzyme A + H+ in the cytosol. N-acetylglutamate synthase (EC 2.3.1.1), no gene assigned.
- N2-Acetyl-L-ornithine + 2-Oxoglutarate ⇌ N-Acetyl-L-glutamate 5-semialdehyde + L-Glutamate in the cytosol. Acetylornithine transaminase (EC 2.6.1.11), encoded by WP_045830641.1.
- ATP + L-Glutamate → ADP + L-Glutamate 5-phosphate in the cytosol. Glutamate 5-kinase (EC 2.7.2.11), encoded by WP_045827957.1.
- L-Glutamate 5-phosphate + H+ + Nicotinamide adenine dinucleotide phosphate - reduced → L-Glutamate 5-semialdehyde + Nicotinamide adenine dinucleotide phosphate + Phosphate in the cytosol. Glutamate-5-semialdehyde dehydrogenase (EC 1.2.1.41), encoded by WP_045827956.1.
- L-Glutamate 5-semialdehyde → 1-Pyrroline-5-carboxylate + H+ + H2O in the cytosol. L-glutamate 5-semialdehyde dehydratase (spontaneous), spontaneous (no gene).
- 1-Pyrroline-5-carboxylate + 2 H2O + Nicotinamide adenine dinucleotide → L-Glutamate + H+ + Nicotinamide adenine dinucleotide - reduced in the cytosol. 1-pyrroline-5-carboxylate dehydrogenase (EC 1.5.1.12), encoded by WP_045830012.1.
- L-Glutamate + 2-keto-4-methylthiobutyrate → 2-Oxoglutarate + L-Methionine in the cytosol. 2-keto-4-methylthiobutyrate transamination (EC 2.6.1.5, 2.6.1.57), encoded by WP_045829158.1.
- 4-Aminobutanoate + 2-Oxoglutarate → L-Glutamate + Succinic semialdehyde in the cytosol. 4-aminobutyrate transaminase (EC 2.6.1.19), encoded by WP_045830546.1 or WP_045830642.1.
- H2O + Nicotinamide adenine dinucleotide phosphate + Succinic semialdehyde → 2 H+ + Nicotinamide adenine dinucleotide phosphate - reduced + Succinate in the cytosol. Succinate-semialdehyde dehydrogenase (NADP) (EC 1.2.1.79), encoded by WP_045830898.1 or WP_045830924.1.
- 2-Oxoglutarate + Ornithine → L-Glutamate + L-Glutamate 5-semialdehyde in the cytosol. Ornithine transaminase (EC 2.6.1.13), encoded by WP_045831023.1.
- 1-Pyrroline-5-carboxylate + 2 H+ + Nicotinamide adenine dinucleotide phosphate - reduced → Nicotinamide adenine dinucleotide phosphate + L-Proline in the cytosol. Pyrroline-5-carboxylate reductase (EC 1.5.1.2), encoded by WP_045828575.1.
- Flavin adenine dinucleotide oxidized + L-Proline → 1-Pyrroline-5-carboxylate + Flavin adenine dinucleotide reduced + H+ in the cytosol. Proline dehydrogenase (EC 1.5.99.8), encoded by WP_045830012.1.
- H2O + Nicotinamide adenine dinucleotide + N2-Succinyl-L-glutamate 5-semialdehyde → 2 H+ + Nicotinamide adenine dinucleotide - reduced + N2-Succinyl-L-glutamate in the cytosol. Succinylglutamic semialdehyde dehydrogenase (EC 1.2.1.71), no gene assigned.
- H2O + N2-Succinyl-L-glutamate → L-Glutamate + Succinate in the cytosol. Succinylglutamate desuccinylase (EC 3.5.1.96), no gene assigned.
- S-Adenosyl-L-methionine + H+ → S-Adenosylmethioninamine + CO2 in the cytosol. Adenosylmethionine decarboxylase (EC 4.1.1.50), encoded by WP_036109987.1.
- S-Adenosylmethioninamine + Putrescine → 5-Methylthioadenosine + H+ + Spermidine in the cytosol. Spermidine synthase (EC 2.5.1.16), encoded by WP_045830774.1.
- 5-Methylthioadenosine + Phosphate → Adenine + 5-Methylthio-5-deoxy-D-ribose 1-phosphate in the cytosol. 5  methylthioadenosine phosphorylase (EC 2.4.2.28), encoded by WP_045829420.1.
- 5-Methylthio-5-deoxy-D-ribose 1-phosphate ⇌ 5-Methylthio-5-deoxy-D-ribulose 1-phosphate in the cytosol. 5-methylthioribose-1-phosphate isomerase (EC 5.3.1.23), encoded by WP_045827762.1.
- 5-Methylthio-5-deoxy-D-ribulose 1-phosphate → H2O + 2,3-diketo-5-methylthio-1-phosphopentane in the cytosol. 5-Methylthio-5-deoxy-D-ribulose 1-phosphate dehydratase (EC 4.2.1.109), encoded by WP_045830864.1.
- 3 H2O + 2,3-diketo-5-methylthio-1-phosphopentane → Formate + 6 H+ + Phosphate + 2-keto-4-methylthiobutyrate in the cytosol. 2 3 diketo 5 methylthio 1 phosphopentane degradation reaction, no gene assigned.
- ATP + Reduced glutathione + Spermidine → ADP + Glutathionylspermidine + H+ + Phosphate in the cytosol. Glutathionylspermidine synthetase (EC 6.3.1.8, 6.3.1.9), encoded by WP_045828310.1.
- Glutathionylspermidine + H2O → Reduced glutathione + Spermidine in the cytosol. Glutathionylspermidine amidase (EC 3.5.1.-, 3.5.1.78), encoded by WP_045828310.1.
- H2O + L-Prolinylglycine → Glycine + L-Proline in the cytosol. Aminopeptidase (pro-gly), encoded by WP_045828218.1 or WP_045830738.1 or WP_052698000.1.
- L-Arginine + H+ → Agmatine + CO2 in the periplasm. Arginine decarboxylase (EC 4.1.1.19), encoded by WP_045830773.1.
- 2 ATP + L-Glutamine + H2O + Bicarbonate → 2 ADP + Carbamoyl phosphate + L-Glutamate + 2 H+ + Phosphate in the cytosol. Carbamoyl-phosphate synthase (glutamine-hydrolysing) (EC 6.3.5.5), encoded by WP_045829530.1 or WP_045829531.1 or (WP_045829530.1 and WP_045829531.1).